A KEGG organism pathway
Organism: Cellulomonas fimi (Prokaryotes > Bacteria > Actinomycetota > Cellulomonas)
Derived from the reference map by orthology, which does not show that the pathway is active here.

Reaction sequence 1
1. 5-Phospho-alpha-D-ribose 1-diphosphate <=> 1-(5-Phospho-D-ribosyl)-ATP. 1-(5-Phospho-D-ribosyl)-ATP + Diphosphate <=> ATP + 5-Phospho-alpha-D-ribose 1-diphosphate (R01071, EC 2.4.2.17). Catalysed by ATP phosphoribosyltransferase: Celf_1959.
2. 1-(5-Phospho-D-ribosyl)-ATP => Phosphoribosyl-AMP. 1-(5-Phospho-D-ribosyl)-ATP + H2O <=> Phosphoribosyl-AMP + Diphosphate (R04035, EC 3.6.1.31). Catalysed by phosphoribosyl-ATP pyrophosphohydrolase: Celf_1960.
3. Phosphoribosyl-AMP => 5-(5-Phospho-D-ribosylaminoformimino)-1-(5-phosphoribosyl)-imidazole-4-carboxamide. Phosphoribosyl-AMP + H2O <=> 5-(5-Phospho-D-ribosylaminoformimino)-1-(5-phosphoribosyl)-imidazole-4-carboxamide (R04037, EC 3.5.4.19). Catalysed by phosphoribosyl-AMP cyclohydrolase: Celf_1800.
4. 5-(5-Phospho-D-ribosylaminoformimino)-1-(5-phosphoribosyl)-imidazole-4-carboxamide <=> N-(5'-Phospho-D-1'-ribulosylformimino)-5-amino-1-(5''-phospho-D-ribosyl)-4-imidazolecarboxamide (R04640, EC 5.3.1.16). Catalysed by phosphoribosyl isomerase A: Celf_1636.
5. N-(5'-Phospho-D-1'-ribulosylformimino)-5-amino-1-(5''-phospho-D-ribosyl)-4-imidazolecarboxamide => D-erythro-1-(Imidazol-4-yl)glycerol 3-phosphate. N-(5'-Phospho-D-1'-ribulosylformimino)-5-amino-1-(5''-phospho-D-ribosyl)-4-imidazolecarboxamide + L-Glutamine <=> D-erythro-1-(Imidazol-4-yl)glycerol 3-phosphate + 1-(5'-Phosphoribosyl)-5-amino-4-imidazolecarboxamide + L-Glutamate (R04558, EC 4.3.2.10). Catalysed by imidazole glycerol-phosphate synthase subunit HisF: Celf_1796; imidazole glycerol-phosphate synthase subunit HisH: Celf_1635.
6. D-erythro-1-(Imidazol-4-yl)glycerol 3-phosphate => 3-(Imidazol-4-yl)-2-oxopropyl phosphate. D-erythro-1-(Imidazol-4-yl)glycerol 3-phosphate <=> 3-(Imidazol-4-yl)-2-oxopropyl phosphate + H2O (R03457, EC 4.2.1.19). Catalysed by imidazoleglycerol-phosphate dehydratase: Celf_1633.
7. 3-(Imidazol-4-yl)-2-oxopropyl phosphate <=> L-Histidinol phosphate. L-Histidinol phosphate + 2-Oxoglutarate <=> 3-(Imidazol-4-yl)-2-oxopropyl phosphate + L-Glutamate (R03243, EC 2.6.1.9). Catalysed by histidinol-phosphate aminotransferase: Celf_0250, Celf_1632.
8. L-Histidinol phosphate => L-Histidinol. L-Histidinol phosphate + H2O <=> L-Histidinol + Orthophosphate (R03013, EC 3.1.3.15). Catalysed by histidinol-phosphatase: Celf_2668.
9. L-Histidinol => L-Histidinal. L-Histidinol + NAD+ <=> L-Histidinal + NADH + H+ (R03012, EC 1.1.1.23). Catalysed by histidinol dehydrogenase: Celf_1631.
10. L-Histidinal => L-Histidine. L-Histidinal + H2O + NAD+ <=> L-Histidine + NADH + H+ (R01163, EC 1.1.1.23). Catalysed by histidinol dehydrogenase: Celf_1631.

Reaction sequence 2 (genes listed for only part of it)
1. L-Histidine => Urocanate. L-Histidine <=> Urocanate + Ammonia (R01168, EC 4.3.1.3). Catalysed by histidine ammonia-lyase: Celf_0074.
2. Urocanate => 4-Imidazolone-5-propanoate. 4-Imidazolone-5-propanoate <=> Urocanate + H2O (R02914, EC 4.2.1.49). Catalysed by urocanate hydratase: Celf_0073.
3. 4-Imidazolone-5-propanoate => N-Formimino-L-glutamate. 4-Imidazolone-5-propanoate + H2O <=> N-Formimino-L-glutamate (R02288, EC 3.5.2.7). Catalysed by imidazolonepropionase: Celf_0070.
4. N-Formimino-L-glutamate => N-Formyl-L-glutamate. Reaction R02286. No gene is listed for this step.
5. N-Formyl-L-glutamate => L-Glutamate. Reaction R00525. No gene is listed for this step.

The pathway described above: Histidine metabolism - Cellulomonas fimi
KEGG pathway cfi00340
Class: Metabolism > Amino acid metabolism

Modules complete in this genome
Histidine biosynthesis, PRPP => histidine (M00026)
